AMP biosynthesis via salvage pathway in Saltatorellus ferox

Class: Purine metabolism. Proteins placed by automatic annotation (unreviewed entries).

Sub-pathway: AMP from ADP
Step 1 of 1: adenylate kinase (EC 2.7.4.3). Genes: adk_1 (Poly30_39350, A0A518EWB9)
  AMP + ATP = 2 ADP [RHEA:12973]

Sub-pathway: AMP from adenine
Step 1 of 1: adenine phosphoribosyltransferase (EC 2.4.2.7). Genes: apt (Poly30_47970, A0A518EYT1)
  AMP + diphosphate = 5-phospho-alpha-D-ribose 1-diphosphate + adenine [RHEA:16609]
